Organism: Cucumis sativus
Source: MapMan bin assignment (MapMan store resource 536)

Genes assigned to this bin (2):
- csav3_4g024310
- csav3_5g036450

MapMan bin: Protein translocation > mitochondrion > inner mitochondrion membrane TIM translocation system > accessory PAM module > associated co-chaperone component Pam18
Identifier: 23.2.2.6.4
Parent bin: Protein translocation > mitochondrion > inner mitochondrion membrane TIM translocation system > accessory PAM module
